Guanine degradation in Phytophthora megakarya

Class: Purine metabolism. Proteins placed by automatic annotation (unreviewed entries).

Sub-pathway: xanthine from guanine
Step 1 of 1: guanine deaminase (EC 3.5.4.3). Genes: PHMEG_0003723 (A0A225WVT0)
  guanine + H2O + H(+) = xanthine + NH4(+) [RHEA:14665]
